Organism: Zea mays CML333
Source: MaizeGDB_E2P2_CML333 E2P2 pathway table (computationally predicted pathway/genome database)

Reaction steps:
1. (2R,3S,4S)-leucopelargonidin + 2-oxoglutarate + dioxygen => H+ + pelargonidin + succinate + CO2 + 2 H2O (EC 1.14.11.19)
   no enzyme is linked to this step in the database
2. UDP-α-D-glucose + pelargonidin => UDP + pelargonidin-3-O-β-D-glucoside + H+ (EC 2.4.1.115)
   enzyme: anthocyanidin 3-O-glucosyltransferase, encoded by Zm00026ab107570, Zm00026ab187170, Zm00026ab198630, Zm00026ab282010, Zm00026ab326070, Zm00026ab377240

Genes (6): Zm00026ab107570, Zm00026ab187170, Zm00026ab198630, Zm00026ab282010, Zm00026ab326070, Zm00026ab377240

The pathway described above is: anthocyanin biosynthesis (pelargonidin 3-O-glucoside)

Identifier: PWY-7267
Pathway class: Anthocyanin Biosynthesis
Linked pathways: pelargonidin-3-O-β-D-glucoside -> salvianin biosynthesis; pelargonidin -> proanthocyanidins biosynthesis from flavanols; (2R,3S,4S)-leucopelargonidin -> proanthocyanidins biosynthesis from flavanols -> leucopelargonidin and leucocyanidin biosynthesis
Evidence in the reference record: experimental
References: PMID 12828368, 14561507, 16084717, 15282635, 11960739, 11820759, 11130659, 12376640, 11316805, 19673489, 11559107

Summary (from the reference record of this pathway):
General Background Anthocyanins are water-soluble, secondary plant products that constitute a major subgroup (about 15 to 20%) of flavonoids. Almost all vascular plants possess basic anthocyanins such as pelargonidin-3-O-glucoside (this pathway) and cyanidin-3-O-glucoside (anthocyanin biosynthesis) responsible for the red to magenta coloration of flowers and fruits and delphinidin-3-O-glucoside (anthocyanin biosynthesis (delphinidin 3-O-glucoside)) introducing blue tones to the floral organs of plants [PMID 11130659]. Anthocyanins play important roles as pigments of flowers and fruits in numerous plants across the plant kingdom to attract insects for pollination and act as protectants against UV-B irradiation [PMID 14561507]. They also exhibit anti-oxidant activities and therefore may serve as potential anticancer [PMID 16084717] and anti-arteriosclerosis compounds in human health [PMID 15282635] [PMID 12828368] [PMID 11960739]. Anthocyanines constitute biological active metabolites that also modulate inter-species relationships being intimately connected with the co-existence of plants with, e.g. insects, mammals, and birds [PMID 11820759]. About This Pathway As described for the biosynthesis of cyanidin- (see anthocyanin biosynthesis) and delphinidin-derived anthocyanins (see anthocyanin biosynthesis (delphinidin 3-O-glucoside)) pelargonidin-based pigments are built up in a series of two enzymes, the anthocyanidin synthase (ANS - synonym leucoanthocyanidin dioxygenase - LDOX) converting (2R,3S,4S)-leucopelargonidin to pelargonidin and the UDPG: flavonoid 3-O-glucosyltransferase (3-UGT) producing the first stable anthocyanin of this pathway, i.e. pelargonidin-3-O-β-D-glucoside (for a more comprehensive comment see - anthocyanin biosynthesis). The anthocyanidin synthase has been proposed to be a component of a macromolecular complex located at the endoplasmatic reticulum. In dependence on the enzymes involved in the complex (e.g. flavonoid 3',5'-hydroxylase) and their metabolic order the ANS is involved in the production of pelargonidin-derived pigments as found in strawberry [PMID 12376640] and recombinant petunia ANS expressed with 3-UGT in Escherichia coli [PMID 11316805]. However, specific data addressing this reaction with regard to kinetic parameter and substrate specificity remain to be reported. The flavonoid 3-O-glucosyltransferases involved in this pathway have been found to cover a broader spectrum of anthocyanidins. This is indicated by the occurrence of pelargonidin-3-O-β-D-glucoside in Vitis vinifera [PMID 19673489] and strawberry [PMID 11559107] representing species containing pelargonidin-derived anthocyanins.
